Organism: Mus musculus (translated from human by orthology)

Regulation collected from pathway and interaction resources:
- Binding partners, no direction known: Ubqln4 [HPRD, SPIKE; PMID 16713569]

Target: Ubr7
Identifier: Q8BU04
Protein name: Putative E3 ubiquitin-protein ligase UBR7